# Protein homeostasis > autophagy > phagophore expansion > membrane shuttling > ATG9-2-18 membrane-recruiting complex > component ATG18

Organism: Salvia bowleyana
Source: MapMan bin assignment (PLAZA 5.0)

Genes assigned to this bin (7):
- SalBow3G0309
- SalBow7G2055
- SalBow3G0971
- SalBow8G3823
- SalBow3G1898
- SalBow8G3719
- SalBow1G8460

Identifier: 19.3.3.5.1.3
Parent bin: Protein homeostasis > autophagy > phagophore expansion > membrane shuttling > ATG9-2-18 membrane-recruiting complex
